1-deoxy-D-xylulose 5-phosphate biosynthesis in Actinoplanes campanulatus

Class: Metabolic intermediate biosynthesis. Proteins placed by automatic annotation (unreviewed entries).

Sub-pathway: 1-deoxy-D-xylulose 5-phosphate from D-glyceraldehyde 3-phosphate and pyruvate
Step 1 of 1: 1-deoxy-D-xylulose-5-phosphate synthase (EC 2.2.1.7). Genes: dxs (FHR83_000586, A0A7W5FC59)
  D-glyceraldehyde 3-phosphate + pyruvate + H(+) = 1-deoxy-D-xylulose 5-phosphate + CO2 [RHEA:12605]
